IMP biosynthesis via de novo pathway in Rhipicephalus pulchellus

Class: Purine metabolism. Proteins placed by automatic annotation (unreviewed entries).

Sub-pathway: 5-amino-1-(5-phospho-D-ribosyl)imidazole from N(2)-formyl-N(1)-(5-phospho-D-ribosyl)glycinamide
Step 2 of 2: phosphoribosylformylglycinamidine cyclo-ligase (EC 6.3.3.1); phosphoribosylamine--glycine ligase (EC 6.3.4.13); phosphoribosylglycinamide formyltransferase 1 (EC 2.1.2.2). Genes: L7MM31
  2-formamido-N(1)-(5-O-phospho-beta-D-ribosyl)acetamidine + ATP = 5-amino-1-(5-phospho-beta-D-ribosyl)imidazole + ADP + phosphate + H(+) [RHEA:23032]
  5-phospho-beta-D-ribosylamine + glycine + ATP = N(1)-(5-phospho-beta-D-ribosyl)glycinamide + ADP + phosphate + H(+) [RHEA:17453]
  N(1)-(5-phospho-beta-D-ribosyl)glycinamide + (6R)-10-formyltetrahydrofolate = N(2)-formyl-N(1)-(5-phospho-beta-D-ribosyl)glycinamide + (6S)-5,6,7,8-tetrahydrofolate + H(+) [RHEA:15053]

Sub-pathway: 5-amino-1-(5-phospho-D-ribosyl)imidazole-4-carboxamide from 5-amino-1-(5-phospho-D-ribosyl)imidazole-4-carboxylate
Step 2 of 2: adenylosuccinate lyase (EC 4.3.2.2). Genes: L7M822
  N(6)-(1,2-dicarboxyethyl)-AMP = fumarate + AMP [RHEA:16853]
  (2S)-2-[5-amino-1-(5-phospho-beta-D-ribosyl)imidazole-4-carboxamido]succinate = 5-amino-1-(5-phospho-beta-D-ribosyl)imidazole-4-carboxamide + fumarate [RHEA:23920]

Sub-pathway: IMP from 5-formamido-1-(5-phospho-D-ribosyl)imidazole-4-carboxamide
Step 1 of 1: IMP cyclohydrolase (EC 3.5.4.10); phosphoribosylaminoimidazolecarboxamide formyltransferase (EC 2.1.2.3). Genes: L7MGB9
  IMP + H2O = 5-formamido-1-(5-phospho-D-ribosyl)imidazole-4-carboxamide [RHEA:18445]
  (6R)-10-formyltetrahydrofolate + 5-amino-1-(5-phospho-beta-D-ribosyl)imidazole-4-carboxamide = 5-formamido-1-(5-phospho-D-ribosyl)imidazole-4-carboxamide + (6S)-5,6,7,8-tetrahydrofolate [RHEA:22192]
  10-formyldihydrofolate + 5-amino-1-(5-phospho-beta-D-ribosyl)imidazole-4-carboxamide = 5-formamido-1-(5-phospho-D-ribosyl)imidazole-4-carboxamide + 7,8-dihydrofolate [RHEA:59144]

Not placed at a step:
Other members. Genes: L7M7J9
